Vancomycin resistance - Microbacterium sp. No. 7
KEGG pathway mio01502
Organism: Microbacterium sp. No. 7 (Prokaryotes > Bacteria > Actinomycetota > Microbacterium)
The steps and any description are KEGG's general ones. This genome's genes are matched to them by orthology.
Class: Human Diseases > Drug resistance: antimicrobial

Interactions and regulation (reference wiring, genes placed by orthology):
- Vancomycin is linked to AOA12_11715 [vanSAc] (relation type not given).
- AOA12_11715 [vanSAc] activates AOA12_07210 [vanRAc] by phosphorylation.
- AOA12_07210 [vanRAc] induces expression of AOA12_20990 [vanY].

Genes:
- AOA12_11715: histidine kinase [K18351; EC 2.7.13.3]
- AOA12_07210: transcriptional regulator [K18352]
- AOA12_09395: D-alanine--D-alanine ligase [K01921; EC 6.3.2.4]
- AOA12_04020: alanine racemase [K01775; EC 5.1.1.1]
- AOA12_13240: UDP-N-acetylmuramoylalanyl-D-glutamate--2,6-diaminopimelate ligase [K01929; EC 6.3.2.10]
- AOA12_13235: phospho-N-acetylmuramoyl-pentapeptide-transferase [K01000; EC 2.7.8.13]
- AOA12_13205: UDP-diphospho-muramoylpentapeptide beta-N-acetylglucosaminyltransferase [K02563; EC 2.4.1.227]
- AOA12_20990: hypothetical protein [K07260; EC 3.4.17.14]
